One subsystem of AGORA2 Actinomyces odontolyticus ATCC 17982, a genome-scale metabolic model of Actinomyces odontolyticus ATCC 17982, version 2.01: 4 reactions and 5 genes.

1. Adenine Phosphoribosyltransferase, EC 2.4.2.7, 2.4.2.8
   Adenine + 5-Phospho-alpha-D-ribose 1-diphosphate -> AMP + Diphosphate  (cytosol)
   Genes: 411466.7.peg.1268

2. Guanine Phosphoribosyltransferase, EC 2.4.2.22, 2.4.2.7, 2.4.2.8
   Guanine + 5-Phospho-alpha-D-ribose 1-diphosphate -> GMP + Diphosphate  (cytosol)
   Genes: 411466.7.peg.795 or 411466.7.peg.946

3. Hypoxanthine Phosphoribosyltransferase (Hypoxanthine), EC 2.4.2.8
   Hypoxanthine + 5-Phospho-alpha-D-ribose 1-diphosphate -> IMP + Diphosphate  (cytosol)
   Genes: 411466.7.peg.946

4. uracil phosphoribosyltransferase, EC 2.4.2.9
   5-Phospho-alpha-D-ribose 1-diphosphate + uracil -> Diphosphate + UMP  (cytosol)
   Genes: 411466.7.peg.1160 or (411466.7.peg.1160 and 411466.7.peg.832)

Genes: 411466.7.peg.1268, 411466.7.peg.795, 411466.7.peg.946, 411466.7.peg.1160, 411466.7.peg.832

Subsystem: Nucleotide salvage pathway